Organism: Roseicyclus elongatus DSM 19469. Proteins placed by automatic annotation (unreviewed entries).

Sub-pathway: (S)-dihydroorotate from bicarbonate
Step 1 of 3: carbamoyl-phosphate synthase (glutamine-hydrolyzing) (EC 6.3.5.5); glutaminase (EC 3.5.1.2). Genes: carA (roselon_02085, W8S6G7)
  hydrogencarbonate + L-glutamine + 2 ATP + H2O = carbamoyl phosphate + L-glutamate + 2 ADP + phosphate + 2 H(+) [RHEA:18633]
  L-glutamine + H2O = L-glutamate + NH4(+) [RHEA:15889]
Step 1 of 3: carbamoyl-phosphate synthase (glutamine-hydrolyzing) (EC 6.3.5.5); carbamoyl-phosphate synthase (ammonia) (EC 6.3.4.16). Genes: carB (roselon_00275, W8SJP0)
  hydrogencarbonate + L-glutamine + 2 ATP + H2O = carbamoyl phosphate + L-glutamate + 2 ADP + phosphate + 2 H(+) [RHEA:18633]
  hydrogencarbonate + NH4(+) + 2 ATP = carbamoyl phosphate + 2 ADP + phosphate + 2 H(+) [RHEA:18029]
Step 2 of 3: aspartate carbamoyltransferase (EC 2.1.3.2). Genes: pyrB (roselon_00687, W8S2Z1)
  carbamoyl phosphate + L-aspartate = N-carbamoyl-L-aspartate + phosphate + H(+) [RHEA:20013]
Step 3 of 3: dihydroorotase (EC 3.5.2.3). Genes: pyrC (roselon_02503, W8RUD2)
  (S)-dihydroorotate + H2O = N-carbamoyl-L-aspartate + H(+) [RHEA:24296]

Sub-pathway: orotate from (S)-dihydroorotate (quinone route)
Step 1 of 1: dihydroorotate dehydrogenase (quinone) (EC 1.3.5.2). Genes: roselon_03613 (W8S6F7)
  (S)-dihydroorotate + a quinone = orotate + a quinol [RHEA:30187]

Sub-pathway: UMP from orotate
Step 1 of 2: orotate phosphoribosyltransferase (EC 2.4.2.10). Genes: pyrE (roselon_02502, W8RUB3)
  orotidine 5'-phosphate + diphosphate = orotate + 5-phospho-alpha-D-ribose 1-diphosphate [RHEA:10380]
Step 2 of 2: orotidine-5'-phosphate decarboxylase (EC 4.1.1.23). Genes: pyrF (roselon_00751, W8SKW1)
  orotidine 5'-phosphate + H(+) = UMP + CO2 [RHEA:11596]

Pathway: UMP biosynthesis via de novo pathway (pyrimidine metabolism) in Roseicyclus elongatus DSM 19469.
